Vitamins and Cofactor Biosynthesis in Amycolatopsis rubida DSM 44637
Subsystem of EMBL GEMs Amycolatopsis rubida DSM 44637, a genome-scale metabolic model of Amycolatopsis rubida DSM 44637. It holds 6 reactions and 4 genes.
The model file names no subsystems; reactions are grouped by the subsystem or pathway that their identifiers have in BiGG, VMH, KEGG or MetaCyc, so a group may be only a fragment of its pathway.

- Coenzyme A + H2O => 2 H+ + Pantetheine 4'-phosphate + Adenosine 3',5'-bisphosphate in the cytosol. Acyl Carrier Protein Synthase (EC 3.6.1.-), encoded by WP_067577031.1.
- 4-Amino-5-hydroxymethyl-2-methylpyrimidine + CTP => 4-Amino-2-methyl-5-phosphomethylpyrimidine + CDP + H+ in the cytosol. Hydroxymethylpyrimidine kinase (CTP), encoded by WP_093572634.1.
- 4-Amino-5-hydroxymethyl-2-methylpyrimidine + UTP => 4-Amino-2-methyl-5-phosphomethylpyrimidine + H+ + UDP in the cytosol. Hydroxymethylpyrimidine kinase (UTP), encoded by WP_093572634.1.
- 4-Amino-5-hydroxymethyl-2-methylpyrimidine + GTP => 4-Amino-2-methyl-5-phosphomethylpyrimidine + GDP + H+ in the cytosol. Hydroxymethylpyrimidine kinase (GTP), encoded by WP_093572634.1.
- 2-C-methyl-D-erythritol 2,4-cyclodiphosphate + H+ + Ferredoxin (reduced form 4:2) => 1-hydroxy-2-methyl-2-(E)-butenyl 4-diphosphate + H2O + Ferredoxin (oxidized form 4:2) in the cytosol. 2C-methyl-D-erythritol 2,4 cyclodiphosphate dehydratase, encoded by WP_093576959.1.
- D-4'-Phosphopantothenate + CTP + L-Cysteine => N-((R)-4-Phosphopantothenoyl)-L-cysteine + CDP + H+ + Phosphate in the cytosol. Phosphopantothenate-cysteine ligase (EC 6.3.2.5), encoded by WP_093574492.1.

Genes: WP_067577031.1, WP_093572634.1, WP_093576959.1, WP_093574492.1